Pathway: Thiamine metabolism - Shewanella maritima
KEGG pathway smai00730
Organism: Shewanella maritima (Prokaryotes > Bacteria > other Gammaproteobacteria > Shewanella)
Genes are placed on KEGG's reference pathway by orthology. The organism may not use every step.
Class: Metabolism > Metabolism of cofactors and vitamins

Thiamine biosynthesis, prokaryotes, AIR (+ DXP/tyrosine) => TMP/TPP (module M00127, complete in this genome):
(1) Sulfur-carrier protein => Adenylyl-[sulfur-carrier protein]. Sulfur-carrier protein + ATP <=> Adenylyl-[sulfur-carrier protein] + Diphosphate (R07459, EC 2.7.7.73). Catalysed by sulfur carrier protein ThiS adenylyltransferase: EXU30_20095.
(2) Adenylyl-[sulfur-carrier protein] => Thiocarboxy-[sulfur-carrier protein]. [Enzyme]-S-sulfanylcysteine + Adenylyl-[sulfur-carrier protein] + Reduced acceptor <=> AMP + Thiocarboxy-[sulfur-carrier protein] + [Enzyme]-cysteine + Acceptor (R07461, EC 2.8.1.4). Catalysed by tRNA uracil 4-sulfurtransferase: thiI (EXU30_03235).
(3) New starting compound: L-Tyrosine => Iminoglycine. L-Tyrosine + S-Adenosyl-L-methionine + Reduced acceptor <=> Iminoglycine + 4-Cresol + 5'-Deoxyadenosine + L-Methionine + Acceptor (R10246, EC 4.1.99.19). Catalysed by 2-iminoacetate synthase: thiH (EXU30_20110).
(4) 1-Deoxy-D-xylulose 5-phosphate + Iminoglycine + Thiocarboxy-[sulfur-carrier protein] => 2-[(2R,5Z)-2-Carboxy-4-methylthiazol-5(2H)-ylidene]ethyl phosphate. 1-Deoxy-D-xylulose 5-phosphate + Iminoglycine + Thiocarboxy-[sulfur-carrier protein] <=> 2-[(2R,5Z)-2-Carboxy-4-methylthiazol-5(2H)-ylidene]ethyl phosphate + Sulfur-carrier protein + 2 H2O (R10247, EC 2.8.1.10). Catalysed by thiazole synthase: EXU30_20105.
(5) 2-[(2R,5Z)-2-Carboxy-4-methylthiazol-5(2H)-ylidene]ethyl phosphate => 2-(2-Carboxy-4-methylthiazol-5-yl)ethyl phosphate. Reaction R09977. No gene is listed for this step.
(6) New starting compound: Aminoimidazole ribotide => 4-Amino-2-methyl-5-(phosphooxymethyl)pyrimidine. Aminoimidazole ribotide + S-Adenosyl-L-methionine <=> 4-Amino-2-methyl-5-(phosphooxymethyl)pyrimidine + 5'-Deoxyadenosine + L-Methionine + Formate + CO (R03472, EC 4.1.99.17). Catalysed by phosphomethylpyrimidine synthase: thiC (EXU30_20085).
(7) 4-Amino-2-methyl-5-(phosphooxymethyl)pyrimidine => 4-Amino-5-hydroxymethyl-2-methylpyrimidine diphosphate. ATP + 4-Amino-2-methyl-5-(phosphooxymethyl)pyrimidine <=> ADP + 4-Amino-5-hydroxymethyl-2-methylpyrimidine diphosphate (R04509, EC 2.7.4.7). Catalysed by hydroxymethylpyrimidine kinase / phosphomethylpyrimidine kinase / thiamine-phosphate diphosphorylase: EXU30_20090.
(8) 4-Amino-5-hydroxymethyl-2-methylpyrimidine diphosphate + 2-(2-Carboxy-4-methylthiazol-5-yl)ethyl phosphate => Thiamin monophosphate. 4-Amino-5-hydroxymethyl-2-methylpyrimidine diphosphate + 2-(2-Carboxy-4-methylthiazol-5-yl)ethyl phosphate <=> Thiamin monophosphate + Diphosphate + CO2 (R10712, EC 2.5.1.3). Catalysed by hydroxymethylpyrimidine kinase / phosphomethylpyrimidine kinase / thiamine-phosphate diphosphorylase: EXU30_20090.
(9) Thiamin monophosphate => Thiamin diphosphate. ATP + Thiamin monophosphate <=> ADP + Thiamin diphosphate (R00617, EC 2.7.4.16). Catalysed by thiamine-monophosphate kinase: EXU30_05235.

Thiamine salvage pathway, HMP/HET => TMP (module M00899, partly present):
(1) 5-(2-Hydroxyethyl)-4-methylthiazole => 4-Methyl-5-(2-phosphooxyethyl)thiazole. Reaction R04448. No gene is listed for this step.
(2) New starting compound: 4-Amino-5-hydroxymethyl-2-methylpyrimidine => 4-Amino-2-methyl-5-(phosphooxymethyl)pyrimidine. ATP + 4-Amino-5-hydroxymethyl-2-methylpyrimidine <=> ADP + 4-Amino-2-methyl-5-(phosphooxymethyl)pyrimidine (R03471, EC 2.7.1.49). Catalysed by hydroxymethylpyrimidine kinase / phosphomethylpyrimidine kinase / thiamine-phosphate diphosphorylase: EXU30_20090.
(3) 4-Amino-2-methyl-5-(phosphooxymethyl)pyrimidine => 4-Amino-5-hydroxymethyl-2-methylpyrimidine diphosphate. Reaction R04509 (EXU30_20090), as in step 7 of module M00127.
(4) 4-Amino-5-hydroxymethyl-2-methylpyrimidine diphosphate + 4-Methyl-5-(2-phosphooxyethyl)thiazole => Thiamin monophosphate. 4-Amino-5-hydroxymethyl-2-methylpyrimidine diphosphate + 4-Methyl-5-(2-phosphooxyethyl)thiazole <=> Diphosphate + Thiamin monophosphate (R03223, EC 2.5.1.3). Catalysed by hydroxymethylpyrimidine kinase / phosphomethylpyrimidine kinase / thiamine-phosphate diphosphorylase: EXU30_20090.

Further reactions:
Thiamin monophosphate => Thiamine. Thiamin monophosphate + H2O <=> Thiamine + Orthophosphate (R02135, EC 3.1.3.1, 3.1.3.100). Catalysed by alkaline phosphatase: EXU30_07680; ribosome biogenesis GTPase / thiamine phosphate phosphatase: rsgA (EXU30_06595), rsgA (EXU30_12170).
Thiamin diphosphate => Thiamin monophosphate. Thiamin diphosphate + H2O <=> Thiamin monophosphate + Orthophosphate (R00615, EC 3.6.1.-). Catalysed by ribosome biogenesis GTPase / thiamine phosphate phosphatase: rsgA.
Thiamin diphosphate => Thiamin triphosphate. Thiamin diphosphate + ADP <=> Thiamin triphosphate + AMP (R11319, EC 2.7.4.3). Catalysed by adenylate kinase: EXU30_17715.
D-Glyceraldehyde 3-phosphate + Pyruvate => 1-Deoxy-D-xylulose 5-phosphate. Pyruvate + D-Glyceraldehyde 3-phosphate <=> 1-Deoxy-D-xylulose 5-phosphate + CO2 (R05636, EC 2.2.1.7). Catalysed by 1-deoxy-D-xylulose-5-phosphate synthase: EXU30_03260.
[Enzyme]-cysteine + L-Cysteine => [Enzyme]-S-sulfanylcysteine. [Enzyme]-cysteine + L-Cysteine <=> [Enzyme]-S-sulfanylcysteine + L-Alanine (R07460, EC 2.8.1.7). Catalysed by cysteine desulfurase: EXU30_18290.

Modules complete in this genome:
Thiamine biosynthesis, prokaryotes, AIR (+ DXP/tyrosine) => TMP/TPP (M00127)
